Isoquinoline alkaloid biosynthesis in Cryptococcus neoformans
Subsystem of Cryptococcus neoformans var. grubii H99 (sysyboom/iCNG99), a genome-scale metabolic model of Cryptococcus neoformans. It holds 10 reactions and 10 genes.

reaction | equation | compartment | EC | gene rule | PMID
R00734_c: L-tyrosine:2-oxoglutarate aminotransferase | L-Tyrosine + 2-Oxoglutarate <=> L-Glutamate + 3-(4-Hydroxyphenyl)pyruvate | cytoplasm | 2.6.1.1, 2.6.1.5, 2.6.1.9, 2.6.1.57 | CNAG_06555 or CNAG_06088 or CNAG_06026 or CNAG_03812 or CNAG_03808 or CNAG_05676 or CNAG_03828 | -
R00734_m: L-tyrosine:2-oxoglutarate aminotransferase | L-Tyrosine + 2-Oxoglutarate <=> L-Glutamate + 3-(4-Hydroxyphenyl)pyruvate | mitochondria | 2.6.1.1, 2.6.1.5, 2.6.1.9, 2.6.1.57 | CNAG_06555 or CNAG_06088 or CNAG_06026 or CNAG_03812 or CNAG_03808 or CNAG_05676 or CNAG_03828 | -
R00736_c: L-tyrosine carboxy-lyase (tyramine-forming) | L-Tyrosine + H+ => Tyramine + CO2 | cytoplasm | 4.1.1.25, 4.1.1.28 | CNAG_00966 | -
R02080_c: 3,4-Dihydroxy-L-phenylalanine carboxy-lyase | H+ + 3,4-Dihydroxy-L-phenylalanine => Dopamine + CO2 | cytoplasm | 4.1.1.25, 4.1.1.28 | CNAG_00966 | -
R04300_c: 4-(2-aminoethyl)-1,2-benzenediol:oxygen oxidoreductase(deaminating)(flavin-containing) | Oxygen + H2O + Dopamine => Hydrogen peroxide + Ammonia + 3,4-Dihydroxyphenylacetaldehyde | cytoplasm | 1.4.3.4, 1.4.3.21, 1.4.3.-, 1.4.9.2 | CNAG_05027 or CNAG_05114 | -
R04701_c: rxn03216 | 6-Hydroxyprotopine => 2 H2O + Dihydrosanguinarine | cytoplasm | - | - | -
R04769_c: salutaridinol 7-O-acetate acetate-lyase (thebaine forming) | 7-O-Acetylsalutaridinol => Thebaine + H+ + Acetate | cytoplasm | 4.2.99.24 | - | -
R10018_c | Papaveroxine => Narcotine hemiacetal | cytoplasm | - | - | -
R11691_c | (13S,14R)-1,8-Dihydroxy-13-O-acetyl-N-methylcanadine => H+ + 4'-O-Desmethyl-3-O-acetylpapaveroxine | cytoplasm | - | - | -
R11695_c | 4'-O-Desmethylpapaveroxine => Narcotoline hemiacetal + H+ | cytoplasm | - | - | -